UMP biosynthesis via de novo pathway in Suillus luteus UH-Slu-Lm8-n1

Class: Pyrimidine metabolism. Proteins placed by automatic annotation (unreviewed entries).

Sub-pathway: (S)-dihydroorotate from bicarbonate
Step 2 of 3: aspartate carbamoyltransferase (EC 2.1.3.2); carbamoyl-phosphate synthase (glutamine-hydrolyzing) (EC 6.3.5.5); carbamoyl-phosphate synthase (ammonia) (EC 6.3.4.16); glutaminase (EC 3.5.1.2). Genes: CY34DRAFT_108373 (A0A0D0ABG3)
  carbamoyl phosphate + L-aspartate = N-carbamoyl-L-aspartate + phosphate + H(+) [RHEA:20013]
  hydrogencarbonate + L-glutamine + 2 ATP + H2O = carbamoyl phosphate + L-glutamate + 2 ADP + phosphate + 2 H(+) [RHEA:18633]
  hydrogencarbonate + NH4(+) + 2 ATP = carbamoyl phosphate + 2 ADP + phosphate + 2 H(+) [RHEA:18029]
  L-glutamine + H2O = L-glutamate + NH4(+) [RHEA:15889]

Sub-pathway: orotate from (S)-dihydroorotate (quinone route)
Step 1 of 1: dihydroorotate dehydrogenase (quinone) (EC 1.3.5.2). Genes: CY34DRAFT_797558 (A0A0D0BUE7)
  (S)-dihydroorotate + a quinone = orotate + a quinol [RHEA:30187]

Sub-pathway: UMP from orotate
Step 2 of 2: orotidine-5'-phosphate decarboxylase (EC 4.1.1.23). Genes: CY34DRAFT_804860 (A0A0D0AL21)
  orotidine 5'-phosphate + H(+) = UMP + CO2 [RHEA:11596]

Not placed at a step:
Other members. Genes: CY34DRAFT_805411 (A0A0D0AJH0), CY34DRAFT_803415 (A0A0D0APT3), CY34DRAFT_72966 (A0A0D0BYP8)
